Organism: Trifolium pratense
Source: MapMan bin assignment (PLAZA 5.0)

Genes assigned to this bin (1):
- TPR.G28791

MapMan bin: Chromatin organisation > nucleosome remodeling > ISWI chromatin remodeling complexes > shared ATPase component (CHR11/CHR17)
Identifier: 12.4.2.1
Parent bin: Chromatin organisation > nucleosome remodeling > ISWI chromatin remodeling complexes
